L-proline degradation into L-glutamate in Limimonas halophila

Class: Amino-acid degradation. Proteins placed by automatic annotation (unreviewed entries).

Sub-pathway: L-glutamate from L-proline
Step 2 of 2: L-glutamate gamma-semialdehyde dehydrogenase (EC 1.2.1.88); proline dehydrogenase (EC 1.5.5.2). Genes: SAMN05216241_105180 (A0A1G7RLI7)
  L-glutamate 5-semialdehyde + NAD(+) + H2O = L-glutamate + NADH + 2 H(+) [RHEA:30235]
  L-proline + a quinone = (S)-1-pyrroline-5-carboxylate + a quinol + H(+) [RHEA:23784]
